A KEGG organism pathway
Organism: Dietzia lutea (Prokaryotes > Bacteria > Actinomycetota > Dietzia)
Derived from the reference map by orthology, which does not show that the pathway is active here.

## Reaction sequence 1
Step 1: Propanoyl-CoA => (S)-Methylmalonyl-CoA. ATP + Propanoyl-CoA + HCO3- <=> ADP + Orthophosphate + (S)-Methylmalonyl-CoA (R01859, EC 6.4.1.3). Catalysed by acetyl-CoA/propionyl-CoA/long-chain acyl-CoA carboxylase, biotin carboxylase, biotin carboxyl carrier protein: A6035_04775; acetyl-CoA/propionyl-CoA carboxylase carboxyl transferase subunit: A6035_06025; propionyl-CoA/long-chain acyl-CoA carboxylase carboxyl transferase subunit: A6035_04795; acyl-CoA carboxylase epsilon subunit: A6035_04790.
Step 2: (S)-Methylmalonyl-CoA <=> (R)-Methylmalonyl-CoA. (R)-Methylmalonyl-CoA <=> (S)-Methylmalonyl-CoA (R02765, EC 5.1.99.1). Catalysed by methylmalonyl-CoA/ethylmalonyl-CoA epimerase: A6035_09335.
Step 3: (R)-Methylmalonyl-CoA <=> Succinyl-CoA (R00833, EC 5.4.99.2). Catalysed by methylmalonyl-CoA mutase: A6035_07885.

## Further reactions
- Propanoyl-CoA <=> Propenoyl-CoA. Propanoyl-CoA + Oxygen <=> Propenoyl-CoA + Hydrogen peroxide (R12356, EC 1.3.3.6). Catalysed by acyl-CoA oxidase: A6035_02635.
- Propenoyl-CoA <=> 3-Hydroxypropionyl-CoA. 3-Hydroxypropionyl-CoA <=> Propenoyl-CoA + H2O (R03045, EC 4.2.1.17). Catalysed by enoyl-CoA hydratase: A6035_04015; 3-hydroxyacyl-CoA dehydrogenase / enoyl-CoA hydratase / 3-hydroxybutyryl-CoA epimerase: A6035_04105, A6035_16730.
- 3-Oxopropanoate => Acetyl-CoA. 3-Oxopropanoate + CoA + NAD+ <=> Acetyl-CoA + CO2 + NADH + H+ (R00705, EC 1.2.1.18, 1.2.1.27). Catalysed by malonate-semialdehyde dehydrogenase (acetylating) / methylmalonate-semialdehyde dehydrogenase: A6035_11645.
- 3-Oxopropanoate => Acetyl-CoA. 3-Oxopropanoate + CoA + NADP+ <=> Acetyl-CoA + CO2 + NADPH + H+ (R00706, EC 1.2.1.18). Catalysed by malonate-semialdehyde dehydrogenase (acetylating) / methylmalonate-semialdehyde dehydrogenase: A6035_11645.
- (Z)-But-2-ene-1,2,3-tricarboxylate <=> (2S,3R)-3-Hydroxybutane-1,2,3-tricarboxylate. (2S,3R)-3-Hydroxybutane-1,2,3-tricarboxylate <=> (Z)-But-2-ene-1,2,3-tricarboxylate + H2O (R04425, EC 4.2.1.99). Catalysed by aconitate hydratase A / 2-methylisocitrate dehydratase: acnA (A6035_07950), acnA (A6035_12570).
- (2S,3R)-3-Hydroxybutane-1,2,3-tricarboxylate <=> Succinate. (2S,3R)-3-Hydroxybutane-1,2,3-tricarboxylate <=> Pyruvate + Succinate (R00409, EC 4.1.3.30). Catalysed by isocitrate/methylisocitrate lyase: A6035_13515.
- Propanoyl-CoA <=> Propionyladenylate. Propionyladenylate + CoA <=> AMP + Propanoyl-CoA (R00926, EC 6.2.1.1, 6.2.1.17). Catalysed by acetyl-CoA synthetase: A6035_02720, A6035_03790, A6035_11650, A6035_13175; propionyl-CoA synthetase: prpE (A6035_04300).
- Propionyladenylate <=> Propanoate. ATP + Propanoate <=> Diphosphate + Propionyladenylate (R01354, EC 6.2.1.1, 6.2.1.17). Catalysed by acetyl-CoA synthetase: A6035_02720, A6035_03790, A6035_11650, A6035_13175; propionyl-CoA synthetase: prpE.
- Propanoyl phosphate <=> Propanoyl-CoA. Propanoyl-CoA + Orthophosphate <=> Propanoyl phosphate + CoA (R00921, EC 2.3.1.8). Catalysed by phosphate acetyltransferase: A6035_14100.
- Enzyme N6-(dihydrolipoyl)lysine => Enzyme N6-(lipoyl)lysine. Enzyme N6-(dihydrolipoyl)lysine + NAD+ <=> Enzyme N6-(lipoyl)lysine + NADH + H+ (R07618, EC 1.8.1.4). Catalysed by dihydrolipoyl dehydrogenase: A6035_13550.
- Propanoate <=> Propanoyl phosphate. ATP + Propanoate <=> ADP + Propanoyl phosphate (R01353, EC 2.7.2.1). Catalysed by acetate kinase: A6035_14095.
- Propenoyl-CoA => Propanoyl-CoA. Propanoyl-CoA + NADP+ <=> Propenoyl-CoA + NADPH + H+ (R00919, EC 1.3.1.-). Catalysed by acrylyl-CoA reductase (NADPH): A6035_00695.
- beta-Alanine <=> 3-Oxopropanoate. beta-Alanine + 2-Oxoglutarate <=> 3-Oxopropanoate + L-Glutamate (R00908, EC 2.6.1.19). Catalysed by 4-aminobutyrate aminotransferase: A6035_03275; 4-aminobutyrate aminotransferase / (S)-3-amino-2-methylpropionate transaminase / 5-aminovalerate transaminase: A6035_00610.
- Acetyl-CoA => Malonyl-CoA. ATP + Acetyl-CoA + HCO3- <=> ADP + Orthophosphate + Malonyl-CoA (R00742, EC 6.4.1.2). Catalysed by acetyl-CoA carboxylase biotin carboxyl carrier protein: A6035_04980; acetyl-CoA/propionyl-CoA/long-chain acyl-CoA carboxylase, biotin carboxylase, biotin carboxyl carrier protein: A6035_04775; acetyl-CoA/propionyl-CoA carboxylase carboxyl transferase subunit: A6035_06025.
- (S)-Methylmalonate semialdehyde => Propanoyl-CoA. (S)-Methylmalonate semialdehyde + CoA + NAD+ <=> Propanoyl-CoA + CO2 + NADH + H+ (R00935, EC 1.2.1.27). Catalysed by malonate-semialdehyde dehydrogenase (acetylating) / methylmalonate-semialdehyde dehydrogenase: A6035_11645.
- Succinate <=> Succinyl-CoA. ATP + Succinate + CoA <=> ADP + Orthophosphate + Succinyl-CoA (R00405, EC 6.2.1.5). Catalysed by succinyl-CoA synthetase alpha subunit: A6035_11065; succinyl-CoA synthetase beta subunit: A6035_11070.
- 2-Hydroxybutanoic acid <=> 2-Oxobutanoate. 2-Hydroxybutanoic acid + NAD+ <=> 2-Oxobutanoate + NADH + H+ (R01000, EC 1.1.1.27). Catalysed by L-lactate dehydrogenase: ldh (A6035_04495).

The pathway described above: Propanoate metabolism - Dietzia lutea
KEGG pathway dlu00640
Class: Metabolism > Carbohydrate metabolism

## Modules complete in this genome
- Propanoyl-CoA metabolism, propanoyl-CoA => succinyl-CoA (M00741)
